Organism: Aegilops tauschii
Source: MapMan bin assignment (PLAZA 5.0)

Genes assigned to this bin (2):
- AET5Gv20399000
- AET2Gv20613400

MapMan bin: External stimuli response > light > UV-A/blue light > phototropin-mediated photoperception > phototropin photoreceptor
Identifier: 26.1.2.2.1
Parent bin: External stimuli response > light > UV-A/blue light > phototropin-mediated photoperception
